Organism: Marchantia polymorpha
Source: MapMan bin assignment (PLAZA 5.0)

Genes assigned to this bin (1):
- Mapoly0003s0224

MapMan bin: Protein biosynthesis > organelle machinery > plastidial ribosome > large ribosomal subunit proteome > component psRPL11
Identifier: 17.7.2.1.9
Parent bin: Protein biosynthesis > organelle machinery > plastidial ribosome > large ribosomal subunit proteome
